Organism: Christiangramia forsetii KT0803, genome GCF_000060345.1 (Bacteroidota); 2 of 24 orthologous groups of one pathway present.

- CysG, Uroporphyrinogen-III C-methyltransferase (COG0007; EC 2.1.1.107): GFO_RS01575 (WP_011708252.1, 263 aa)
- PduO, Cob(II)alamin adenosyltransferase (COG2096; EC 2.5.1.17): GFO_RS02525 (WP_011708453.1, 190 aa)
Not found in this genome: CobF (COG2243), CobJ (COG1010), CobM (COG2875), CobK (COG2099), CobL (COG2241), CobL (COG2242), CobH (COG2082), CobB (COG1797), CobN (COG1429), CobT2 (COG4547), BtuR (COG2109), CobQ (COG1492), CbiB (COG1270), CobY (COG2266), CobU (COG2087), CobS (COG0368), CbiK (COG4822), SirB (COG2138), CbiG (COG2073), CbiD (COG1903), CobT (COG2038), CbiZ (COG1865)

Pathway or system: Cobalamine/B12 biosynthesis.
